Mitosis

Organism: Cajanus cajan
Source: Plant Reactome R-CCA-9640713; GO: mitotic cell cycle (GO:0000278)

Inferred computationally, by protein orthology, from the curated rice pathway; names of forms and residue numbers follow that pathway's proteins.

Parent pathway: Cell cycle
Contains the pathways:
- G1 phase (followed by: G1/S transition)
- G1/S transition (followed by: S phase)
- S phase

Genes (sub-pathways included) (63): C.cajan_00519, C.cajan_01303, C.cajan_01774, C.cajan_02877, C.cajan_03655, C.cajan_03776, C.cajan_04052, C.cajan_04111, C.cajan_04881, C.cajan_06811, C.cajan_07594, C.cajan_07842, C.cajan_08092, C.cajan_08899, C.cajan_09558, C.cajan_11429, C.cajan_11805, C.cajan_12129, C.cajan_12230, C.cajan_12751, C.cajan_13497, C.cajan_15167, C.cajan_15182, C.cajan_15511, C.cajan_16543, C.cajan_17204, C.cajan_18272, C.cajan_19344, C.cajan_19508, C.cajan_20821, C.cajan_21002, C.cajan_21117, C.cajan_21250, C.cajan_21590, C.cajan_21679, C.cajan_24082, C.cajan_24254, C.cajan_24407, C.cajan_24530, C.cajan_25390, C.cajan_25683, C.cajan_26169, C.cajan_26318, C.cajan_27345, C.cajan_27486, C.cajan_27634, C.cajan_27643, C.cajan_28154, C.cajan_29308, C.cajan_29798, C.cajan_29838, C.cajan_29906, C.cajan_32926, C.cajan_33522, C.cajan_34008, C.cajan_34713, C.cajan_35260, C.cajan_35832, C.cajan_36463, C.cajan_37359, C.cajan_38677, C.cajan_45267, C.cajan_48189